# RNA processing > organelle machinery > RNA modification > C-to-U RNA editing > PPR-type RNA editing factor activities > RNA editing factor (LPA66)

Organism: Manihot esculenta
Source: MapMan bin assignment (MapMan store resource 540)

Genes assigned to this bin (1):
- LOC110627703 (pentatricopeptide repeat-containing protein At5g48910)

Identifier: 16.6.2.2.4.53
Parent bin: RNA processing > organelle machinery > RNA modification > C-to-U RNA editing > PPR-type RNA editing factor activities
